Adenosylcobalamin biosynthesis in Vibrio superstes NBRC 103154

Class: Cofactor biosynthesis. Proteins placed by automatic annotation (unreviewed entries).

Sub-pathway: adenosylcobalamin from cob(II)yrinate a,c-diamide
Step 2 of 7: corrinoid adenosyltransferase (EC 2.5.1.17). Genes: VSU01S_21940 (A0A511QRH1)
  2 cob(II)yrinate a,c diamide + reduced [electron-transfer flavoprotein] + 2 ATP = 2 adenosylcob(III)yrinate a,c-diamide + 2 triphosphate + oxidized [electron-transfer flavoprotein] + 3 H(+) [RHEA:11528]
  2 cob(II)alamin + reduced [electron-transfer flavoprotein] + 2 ATP = 2 adenosylcob(III)alamin + 2 triphosphate + oxidized [electron-transfer flavoprotein] + 3 H(+) [RHEA:28671]
